Coenzyme A biosynthesis in Sulfuricaulis limicola

Class: Cofactor biosynthesis. Proteins placed by automatic annotation (unreviewed entries).

Sub-pathway: CoA from (R)-pantothenate
Step 1 of 5: pantothenate kinase (EC 2.7.1.33). Genes: coaX (SCL_2321, A0A1B4XIH5)
  (R)-pantothenate + ATP = (R)-4'-phosphopantothenate + ADP + H(+) [RHEA:16373]
Step 3 of 5: phosphopantothenoylcysteine decarboxylase (EC 4.1.1.36); phosphopantothenate--cysteine ligase (CTP) (EC 6.3.2.5). Genes: coaBC (SCL_0476, A0A1B4XDB7)
  N-[(R)-4-phosphopantothenoyl]-L-cysteine + H(+) = (R)-4'-phosphopantetheine + CO2 [RHEA:16793]
  (R)-4'-phosphopantothenate + L-cysteine + CTP = N-[(R)-4-phosphopantothenoyl]-L-cysteine + CMP + diphosphate + H(+) [RHEA:19397]
Step 4 of 5: pantetheine-phosphate adenylyltransferase (EC 2.7.7.3). Genes: coaD (SCL_0625, A0A1B4XDQ6)
  (R)-4'-phosphopantetheine + ATP + H(+) = 3'-dephospho-CoA + diphosphate [RHEA:19801]
Step 5 of 5: dephospho-CoA kinase (EC 2.7.1.24). Genes: coaE (SCL_0562, A0A1B4XDL4)
  3'-dephospho-CoA + ATP = ADP + CoA + H(+) [RHEA:18245]
